Organism: Manihot esculenta
Source: MapMan bin assignment (MapMan store resource 540)

Component COX2 (1):
- yp_009709913.1

Component COX3 (1):
- yp_009709924.1

Component COX5b (2):
LOC110627038 LOC110613874

Component COX5c (4):
LOC110614710, LOC110604788, LOC110614339, LOC110613300

Component COX6a (2):
LOC110628163, LOC110629808

Component COX6b (4):
- LOC110630902 (cytochrome c oxidase subunit 6b-2)
- LOC110600282 (cytochrome c oxidase subunit 6b-2)
- manes.18g064600
- LOC110609269 (cytochrome c oxidase subunit 6b-1)

MapMan bin: Cellular respiration > oxidative phosphorylation > cytochrome c oxidase complex > core components
Identifier: 2.4.5.1
Parent bin: Cellular respiration > oxidative phosphorylation > cytochrome c oxidase complex
Child terms with annotated genes: Cellular respiration > oxidative phosphorylation > cytochrome c oxidase complex > core components > component COX2 (1); Cellular respiration > oxidative phosphorylation > cytochrome c oxidase complex > core components > component COX3 (1); Cellular respiration > oxidative phosphorylation > cytochrome c oxidase complex > core components > component COX5b (2); Cellular respiration > oxidative phosphorylation > cytochrome c oxidase complex > core components > component COX5c (4); Cellular respiration > oxidative phosphorylation > cytochrome c oxidase complex > core components > component COX6a (2); Cellular respiration > oxidative phosphorylation > cytochrome c oxidase complex > core components > component COX6b (4)
